EMBL GEMs Photobacterium ganghwense DSM 22954: Transport, Inner Membrane (part 2 of 2)
Organism: Photobacterium ganghwense DSM 22954
189 reactions and 130 genes.
The model file names no subsystems; reactions are grouped by the subsystem or pathway that their identifiers have in BiGG, VMH, KEGG or MetaCyc, so a group may be only a fragment of its pathway.

103. NMN permease (periplasm)
   NMN [periplasm] => NMN [cytosol]
   Genes: WP_047883553.1

104. Phosphatidate transport via ABC system (n-C12:0, periplasm)
   ATP [cytosol] + H2O [cytosol] + 1,2-didodecanoyl-sn-glycerol 3-phosphate [cytosol] => ADP [cytosol] + H+ [cytosol] + Phosphate [cytosol] + 1,2-didodecanoyl-sn-glycerol 3-phosphate [periplasm]
   Genes: WP_047884224.1 or WP_047886183.1

105. Phosphatidate transport via ABC system (n-C14:0, periplasm)
   ATP [cytosol] + H2O [cytosol] + 1,2-ditetradecanoyl-sn-glycerol 3-phosphate [cytosol] => ADP [cytosol] + H+ [cytosol] + Phosphate [cytosol] + 1,2-ditetradecanoyl-sn-glycerol 3-phosphate [periplasm]
   Genes: WP_047884224.1 or WP_047886183.1

106. Phosphatidate transport via ABC system (n-C14:1, periplasm)
   ATP [cytosol] + H2O [cytosol] + 1,2-ditetradec-7-enoyl-sn-glycerol 3-phosphate [cytosol] => ADP [cytosol] + H+ [cytosol] + Phosphate [cytosol] + 1,2-ditetradec-7-enoyl-sn-glycerol 3-phosphate [periplasm]
   Genes: WP_047884224.1 or WP_047886183.1

107. Phosphatidate transport via ABC system (n-C16:0, periplasm)
   ATP [cytosol] + H2O [cytosol] + 1,2-dihexadecanoyl-sn-glycerol 3-phosphate [cytosol] => ADP [cytosol] + H+ [cytosol] + Phosphate [cytosol] + 1,2-dihexadecanoyl-sn-glycerol 3-phosphate [periplasm]
   Genes: WP_047884224.1 or WP_047886183.1

108. Phosphatidate transport via ABC system (n-C16:1, periplasm)
   ATP [cytosol] + H2O [cytosol] + 1,2-dihexadec-9-enoyl-sn-glycerol 3-phosphate [cytosol] => ADP [cytosol] + H+ [cytosol] + Phosphate [cytosol] + 1,2-dihexadec-9-enoyl-sn-glycerol 3-phosphate [periplasm]
   Genes: WP_047884224.1 or WP_047886183.1

109. Phosphatidate transport via ABC system (n-C18:0, periplasm)
   ATP [cytosol] + H2O [cytosol] + 1,2-dioctadecanoyl-sn-glycerol 3-phosphate [cytosol] => ADP [cytosol] + H+ [cytosol] + Phosphate [cytosol] + 1,2-dioctadecanoyl-sn-glycerol 3-phosphate [periplasm]
   Genes: WP_047884224.1 or WP_047886183.1

110. Phosphatidate transport via ABC system (n-C18:1, periplasm)
   ATP [cytosol] + H2O [cytosol] + 1,2-dioctadec-11-enoyl-sn-glycerol 3-phosphate [cytosol] => ADP [cytosol] + H+ [cytosol] + Phosphate [cytosol] + 1,2-dioctadec-11-enoyl-sn-glycerol 3-phosphate [periplasm]
   Genes: WP_047884224.1 or WP_047886183.1

111. Phenylacetic acid transport via sodium symport MSF
   Sodium [periplasm] + Phenylacetic acid [periplasm] <=> Sodium [cytosol] + Phenylacetic acid [cytosol]
   Genes: WP_047886206.1

112. Phosphatidylethanolamine transport via ABC system (n-C12:0, periplasm)
   ATP [cytosol] + H2O [cytosol] + Phosphatidylethanolamine (didodecanoyl, n-C12:0) [cytosol] => ADP [cytosol] + H+ [cytosol] + Phosphate [cytosol] + Phosphatidylethanolamine (didodecanoyl, n-C12:0) [periplasm]
   Genes: WP_047884224.1 or WP_047886183.1 or WP_047887356.1

113. Phosphatidylethanolamine transport via ABC system (n-C14:0, periplasm)
   ATP [cytosol] + H2O [cytosol] + Phosphatidylethanolamine (ditetradecanoyl, n-C14:0) [cytosol] => ADP [cytosol] + H+ [cytosol] + Phosphate [cytosol] + Phosphatidylethanolamine (ditetradecanoyl, n-C14:0) [periplasm]
   Genes: WP_047884224.1 or WP_047886183.1

114. Phosphatidylethanolamine transport via ABC system (n-C14:1, periplasm)
   ATP [cytosol] + H2O [cytosol] + Phosphatidylethanolamine (ditetradec-7-enoyl, n-C14:1) [cytosol] => ADP [cytosol] + H+ [cytosol] + Phosphate [cytosol] + Phosphatidylethanolamine (ditetradec-7-enoyl, n-C14:1) [periplasm]
   Genes: WP_047884224.1 or WP_047886183.1

115. Phosphatidylethanolamine transport via ABC system (n-C16:0, periplasm)
   ATP [cytosol] + H2O [cytosol] + Phosphatidylethanolamine (dihexadecanoyl, n-C16:0) [cytosol] => ADP [cytosol] + H+ [cytosol] + Phosphate [cytosol] + Phosphatidylethanolamine (dihexadecanoyl, n-C16:0) [periplasm]
   Genes: WP_047884224.1 or WP_047886183.1 or WP_047887356.1

116. Phosphatidylethanolamine transport via ABC system (n-C16:1, periplasm)
   ATP [cytosol] + H2O [cytosol] + Phosphatidylethanolamine (dihexadec-9enoyl, n-C16:1) [cytosol] => ADP [cytosol] + H+ [cytosol] + Phosphate [cytosol] + Phosphatidylethanolamine (dihexadec-9enoyl, n-C16:1) [periplasm]
   Genes: WP_047884224.1 or WP_047886183.1 or WP_047887356.1

117. Phosphatidylethanolamine transport via ABC system (n-C18:0, periplasm)
   ATP [cytosol] + H2O [cytosol] + Phosphatidylethanolamine (dioctadecanoyl, n-C18:0) [cytosol] => ADP [cytosol] + H+ [cytosol] + Phosphate [cytosol] + Phosphatidylethanolamine (dioctadecanoyl, n-C18:0) [periplasm]
   Genes: WP_047884224.1 or WP_047886183.1 or WP_047887356.1

118. Phosphatidylethanolamine transport via ABC system (n-C18:1, periplasm)
   ATP [cytosol] + H2O [cytosol] + Phosphatidylethanolamine (dioctadec-11-enoyl, n-C18:1) [cytosol] => ADP [cytosol] + H+ [cytosol] + Phosphate [cytosol] + Phosphatidylethanolamine (dioctadec-11-enoyl, n-C18:1) [periplasm]
   Genes: WP_047884224.1 or WP_047886183.1 or WP_047887356.1

119. Phosphatidylglycerol transport via ABC system (n-C12:0, periplasm)
   ATP [cytosol] + H2O [cytosol] + Phosphatidylglycerol (didodecanoyl, n-C12:0) [cytosol] => ADP [cytosol] + H+ [cytosol] + Phosphate [cytosol] + Phosphatidylglycerol (didodecanoyl, n-C12:0) [periplasm]
   Genes: WP_047884224.1 or WP_047886183.1

120. Phosphatidylglycerol transport via ABC system (n-C14:0, periplasm)
   ATP [cytosol] + H2O [cytosol] + Phosphatidylglycerol (ditetradecanoyl, n-C14:0) [cytosol] => ADP [cytosol] + H+ [cytosol] + Phosphate [cytosol] + Phosphatidylglycerol (ditetradecanoyl, n-C14:0) [periplasm]
   Genes: WP_047884224.1 or WP_047886183.1

121. Phosphatidylglycerol transport via ABC system (n-C14:1, periplasm)
   ATP [cytosol] + H2O [cytosol] + Phosphatidylglycerol (ditetradec-7-enoyl, n-C14:1) [cytosol] => ADP [cytosol] + H+ [cytosol] + Phosphate [cytosol] + Phosphatidylglycerol (ditetradec-7-enoyl, n-C14:1) [periplasm]
   Genes: WP_047884224.1 or WP_047886183.1

122. Phosphatidylglycerol transport via ABC system (n-C16:0, periplasm)
   ATP [cytosol] + H2O [cytosol] + Phosphatidylglycerol (dihexadecanoyl, n-C16:0) [cytosol] => ADP [cytosol] + H+ [cytosol] + Phosphate [cytosol] + Phosphatidylglycerol (dihexadecanoyl, n-C16:0) [periplasm]
   Genes: WP_047884224.1 or WP_047886183.1

123. Phosphatidylglycerol transport via ABC system (n-C16:1, periplasm)
   ATP [cytosol] + H2O [cytosol] + Phosphatidylglycerol (dihexadec-9-enoyl, n-C16:1) [cytosol] => ADP [cytosol] + H+ [cytosol] + Phosphate [cytosol] + Phosphatidylglycerol (dihexadec-9-enoyl, n-C16:1) [periplasm]
   Genes: WP_047884224.1 or WP_047886183.1

124. Phosphatidylglycerol transport via ABC system (n-C18:0, periplasm)
   ATP [cytosol] + H2O [cytosol] + Phosphatidylglycerol (dioctadecanoyl, n-C18:0) [cytosol] => ADP [cytosol] + H+ [cytosol] + Phosphate [cytosol] + Phosphatidylglycerol (dioctadecanoyl, n-C18:0) [periplasm]
   Genes: WP_047884224.1 or WP_047886183.1

125. Phosphatidylglycerol transport via ABC system (n-C18:1, periplasm)
   ATP [cytosol] + H2O [cytosol] + Phosphatidylglycerol (dioctadec-11-enoyl, n-C18:1) [cytosol] => ADP [cytosol] + H+ [cytosol] + Phosphate [cytosol] + Phosphatidylglycerol (dioctadec-11-enoyl, n-C18:1) [periplasm]
   Genes: WP_047884224.1 or WP_047886183.1

126. Phosphatidylglycerophosphate transport via ABC system (n-C12:0, periplasm)
   ATP [cytosol] + H2O [cytosol] + Phosphatidylglycerophosphate (didodecanoyl, n-C12:0) [cytosol] => ADP [cytosol] + H+ [cytosol] + Phosphate [cytosol] + Phosphatidylglycerophosphate (didodecanoyl, n-C12:0) [periplasm]
   Genes: WP_047884224.1 or WP_047886183.1 or WP_047887356.1

127. Phosphatidylglycerophosphate transport via ABC system (n-C14:0, periplasm)
   ATP [cytosol] + H2O [cytosol] + Phosphatidylglycerophosphate (ditetradecanoyl, n-C14:0) [cytosol] => ADP [cytosol] + H+ [cytosol] + Phosphate [cytosol] + Phosphatidylglycerophosphate (ditetradecanoyl, n-C14:0) [periplasm]
   Genes: WP_047884224.1 or WP_047886183.1

128. Phosphatidylglycerophosphate transport via ABC system (n-C14:1, periplasm)
   ATP [cytosol] + H2O [cytosol] + Phosphatidylglycerophosphate (ditetradec-7-enoyl, n-C14:1) [cytosol] => ADP [cytosol] + H+ [cytosol] + Phosphate [cytosol] + Phosphatidylglycerophosphate (ditetradec-7-enoyl, n-C14:1) [periplasm]
   Genes: WP_047884224.1 or WP_047886183.1

129. Phosphatidylglycerophosphate transport via ABC system (n-C16:0, periplasm)
   ATP [cytosol] + H2O [cytosol] + Phosphatidylglycerophosphate (dihexadecanoyl, n-C16:0) [cytosol] => ADP [cytosol] + H+ [cytosol] + Phosphate [cytosol] + Phosphatidylglycerophosphate (dihexadecanoyl, n-C16:0) [periplasm]
   Genes: WP_047884224.1 or WP_047886183.1 or WP_047887356.1

130. Phosphatidylglycerophosphate transport via ABC system (n-C16:1, periplasm)
   ATP [cytosol] + H2O [cytosol] + Phosphatidylglycerophosphate (dihexadec-9-enoyl, n-C16:1) [cytosol] => ADP [cytosol] + H+ [cytosol] + Phosphate [cytosol] + Phosphatidylglycerophosphate (dihexadec-9-enoyl, n-C16:1) [periplasm]
   Genes: WP_047884224.1 or WP_047886183.1 or WP_047887356.1

131. Phosphatidylglycerophosphate transport via ABC system (n-C18:0, periplasm)
   ATP [cytosol] + H2O [cytosol] + Phosphatidylglycerophosphate (dioctadecanoyl, n-C18:0) [cytosol] => ADP [cytosol] + H+ [cytosol] + Phosphate [cytosol] + Phosphatidylglycerophosphate (dioctadecanoyl, n-C18:0) [periplasm]
   Genes: WP_047884224.1 or WP_047886183.1 or WP_047887356.1

132. Phosphatidylglycerophosphate transport via ABC system (n-C18:1, periplasm)
   ATP [cytosol] + H2O [cytosol] + Phosphatidylglycerophosphate (dioctadec-11-enoyl, n-C18:1) [cytosol] => ADP [cytosol] + H+ [cytosol] + Phosphate [cytosol] + Phosphatidylglycerophosphate (dioctadec-11-enoyl, n-C18:1) [periplasm]
   Genes: WP_047884224.1 or WP_047886183.1 or WP_047887356.1

133. L-phenylalanine reversible transport via proton symport (periplasm)
   H+ [periplasm] + L-Phenylalanine [periplasm] <=> H+ [cytosol] + L-Phenylalanine [cytosol]
   Genes: WP_047883451.1

134. Pantothenate sodium symporter (periplasm)
   Sodium [periplasm] + (R)-Pantothenate [periplasm] => Sodium [cytosol] + (R)-Pantothenate [cytosol]
   Genes: WP_047885272.1

135. Propanal transport via channel (periplasm)
   Propanal [cytosol] <=> Propanal [periplasm]

136. H+/Propionate symporter (periplasm)
   H+ [periplasm] + Propionate (n-C3:0) [periplasm] => H+ [cytosol] + Propionate (n-C3:0) [cytosol]
   Genes: WP_047885261.1

137. Na+/Propionate symporter (periplasm)
   Sodium [periplasm] + Propionate (n-C3:0) [periplasm] => Sodium [cytosol] + Propionate (n-C3:0) [cytosol]
   Genes: WP_047884969.1 or WP_047885261.1

138. 3-phenylpropionate transport via proton symport, reversible (periplasm)
   H+ [periplasm] + Phenylpropanoate [periplasm] <=> H+ [cytosol] + Phenylpropanoate [cytosol]
   Genes: WP_047885264.1

139. L-Prolinylglycine (Pro-Gly) transport via ABC system (periplasm)
   ATP [cytosol] + H2O [cytosol] + L-Prolinylglycine [periplasm] => ADP [cytosol] + H+ [cytosol] + Phosphate [cytosol] + L-Prolinylglycine [cytosol]
   Genes: (WP_047883356.1 and WP_047883357.1 and WP_047883358.1 and WP_047886131.1 and WP_047886132.1) or (WP_047883357.1 and WP_047883358.1 and WP_047886131.1 and WP_047886132.1 and WP_047887043.1)

140. Na+/Proline-L symporter (periplasm)
   Sodium [periplasm] + L-Proline [periplasm] => Sodium [cytosol] + L-Proline [cytosol]
   Genes: WP_047884969.1

141. Putrescine transport via ABC system (periplasm), EC 3.6.3.31
   ATP [cytosol] + H2O [cytosol] + Putrescine [periplasm] => ADP [cytosol] + H+ [cytosol] + Phosphate [cytosol] + Putrescine [cytosol]
   Genes: WP_047885623.1 or (WP_047885414.1 and WP_047885416.1 and WP_047885417.1 and WP_047885468.1)

142. Pyridoxamine import
   Pyridoxamine [periplasm] => Pyridoxamine [cytosol]

143. Pyruvate transport via sodium symport
   Sodium [periplasm] + Pyruvate [periplasm] => Sodium [cytosol] + Pyruvate [cytosol]
   Genes: WP_047885261.1

144. D-ribose transport via ABC system (periplasm), EC 3.6.3.17
   ATP [cytosol] + H2O [cytosol] + D-Ribose [periplasm] => ADP [cytosol] + H+ [cytosol] + Phosphate [cytosol] + D-Ribose [cytosol]
   Genes: WP_047884766.1 and WP_047884767.1 and WP_047884768.1 and WP_047884769.1

145. L-rhamnose transport via proton symport (periplasm)
   H+ [periplasm] + L-Rhamnose [periplasm] => H+ [cytosol] + L-Rhamnose [cytosol]

146. Salmochelin S4 transport via ABC system periplasm
   ATP [cytosol] + H2O [cytosol] + Salmochelin-S4 [cytosol] => ADP [cytosol] + H+ [cytosol] + Phosphate [cytosol] + Salmochelin-S4 [periplasm]

147. Salicin transport via PEPPyr  periplasm
   Phosphoenolpyruvate [cytosol] + Salicin [periplasm] => Pyruvate [cytosol] + Salicin 6-phosphate [cytosol]

148. L-serine reversible transport via proton symport (periplasm)
   H+ [periplasm] + L-Serine [periplasm] <=> H+ [cytosol] + L-Serine [cytosol]
   Genes: WP_047885515.1 or WP_047887644.1

149. L-serine via sodium symport (periplasm)
   Sodium [periplasm] + L-Serine [periplasm] => Sodium [cytosol] + L-Serine [cytosol]
   Genes: WP_047884453.1

150. Sulfite transport via ABC system (periplasm)
   ATP [cytosol] + H2O [cytosol] + Sulfite [periplasm] => ADP [cytosol] + H+ [cytosol] + Phosphate [cytosol] + Sulfite [cytosol]
   Genes: WP_047884733.1 and WP_047884734.1 and WP_047884735.1 and WP_047884736.1

151. D Tartrate facilitated transport periplasm
   D-tartrate [periplasm] <=> D-tartrate [cytosol]

152. D-tartrate transport via proton symport (3 H) (periplasm)
   3 H+ [periplasm] + D-tartrate [periplasm] => 3 H+ [cytosol] + D-tartrate [cytosol]
   Genes: WP_047883380.1

153. Taurine transport via ABC system (periplasm), EC 3.6.3.36
   ATP [cytosol] + H2O [cytosol] + Taurine [periplasm] => ADP [cytosol] + H+ [cytosol] + Phosphate [cytosol] + Taurine [cytosol]

154. Thiamine transport via ABC system (periplasm)
   ATP [cytosol] + H2O [cytosol] + Thiamin [periplasm] => ADP [cytosol] + H+ [cytosol] + Phosphate [cytosol] + Thiamin [cytosol]
   Genes: WP_047883692.1 and WP_047883693.1 and WP_084712447.1

155. Trehalose transport via PEP:Pyr PTS (periplasm), EC 2.7.1.69
   Phosphoenolpyruvate [cytosol] + Trehalose [periplasm] => Pyruvate [cytosol] + Alpha,alpha'-Trehalose 6-phosphate [cytosol]
   Genes: (WP_047883426.1 and WP_047883879.1 and WP_047883881.1) or (WP_047883426.1 and WP_047883879.1 and WP_047883880.1 and WP_047883881.1)

156. L-tryptophan reversible transport via proton symport (periplasm)
   H+ [periplasm] + L-Tryptophan [periplasm] <=> H+ [cytosol] + L-Tryptophan [cytosol]
   Genes: WP_047883451.1 or WP_047886208.1

157. L-tyrosine reversible transport via proton symport (periplasm)
   H+ [periplasm] + L-Tyrosine [periplasm] <=> H+ [cytosol] + L-Tyrosine [cytosol]
   Genes: WP_047883335.1 or WP_047883451.1

158. UHBZ1t LPAREN pp RPAREN
   H+ [periplasm] + 4-Hydroxybenzoate [periplasm] <=> 4-Hydroxybenzoate [cytosol] + H+ [cytosol]
   Genes: WP_084712640.1

159. Urea transport via facilitate diffusion (periplasm)
   Urea [periplasm] <=> Urea [cytosol]
   Genes: WP_047887186.1

160. L-valine reversible transport via proton symport (periplasm)
   H+ [periplasm] + L-Valine [periplasm] <=> H+ [cytosol] + L-Valine [cytosol]
   Genes: WP_047886461.1

161. Xanthine transport in via proton symport (periplasm)
   H+ [periplasm] + Xanthine [periplasm] => H+ [cytosol] + Xanthine [cytosol]
   Genes: WP_047887241.1

162. L-arabinose transport via proton symport (periplasm)
   L-Arabinose [periplasm] + H+ [periplasm] <=> L-Arabinose [cytosol] + H+ [cytosol]
   Genes: WP_047887845.1

163. L-arabinose transport via proton antiport (periplasm)
   L-Arabinose [cytosol] + H+ [periplasm] => H+ [cytosol] + L-Arabinose [periplasm]
   Genes: WP_047885082.1

164. L-arginine transport via ABC system (periplasm), EC 3.6.3.21
   ATP [cytosol] + H2O [cytosol] + L-Arginine [periplasm] => ADP [cytosol] + L-Arginine [cytosol] + H+ [cytosol] + Phosphate [cytosol]
   Genes: (WP_047885664.1 and WP_047885665.1 and WP_047885666.1 and WP_047885737.1) or (WP_047887385.1 and WP_047887386.1 and WP_047887387.1 and WP_047887388.1)

165. Arginine/ornithine antiporter (periplasm)
   Ornithine [cytosol] + L-Arginine [periplasm] <=> L-Arginine [cytosol] + Ornithine [periplasm]
   Genes: WP_047885471.1

166. L-arginine transport out via proton antiport (cytoplasm to periplasm)
   L-Arginine [cytosol] + H+ [periplasm] => H+ [cytosol] + L-Arginine [periplasm]
   Genes: WP_047886829.1

167. Ornithine transport via ABC system (periplasm), EC 3.6.3.21
   ATP [cytosol] + H2O [cytosol] + Ornithine [periplasm] => ADP [cytosol] + H+ [cytosol] + Ornithine [cytosol] + Phosphate [cytosol]
   Genes: WP_047887385.1 and WP_047887386.1 and WP_047887387.1 and WP_047887388.1

168. Arsenate reversible transport via symport (periplasm)
   H+ [periplasm] + Arsenate [periplasm] <=> Arsenate [cytosol] + H+ [cytosol]

169. Arsenate transporter via sodium antiport (periplasm)
   Arsenate [cytosol] + Sodium [periplasm] => Sodium [cytosol] + Arsenate [periplasm]
   Genes: WP_047886776.1

170. Chromate transport via ABC system (periplasm)
   ATP [cytosol] + H2O [cytosol] + Chromate [periplasm] => ADP [cytosol] + H+ [cytosol] + Phosphate [cytosol] + Chromate [cytosol]
   Genes: WP_047884733.1 and WP_047884734.1 and WP_047884735.1 and WP_047884736.1

171. Chromate transport out via proton antiport (cytoplasm to periplasm)
   H+ [periplasm] + Chromate [cytosol] => H+ [cytosol] + Chromate [periplasm]
   Genes: WP_047884252.1

172. L-cysteine export via ABC system (cytoplasm to periplasm), EC 3.6.3.21
   ATP [cytosol] + L-Cysteine [cytosol] + H2O [cytosol] => ADP [cytosol] + H+ [cytosol] + Phosphate [cytosol] + L-Cysteine [periplasm]
   Genes: WP_047883365.1 and WP_047883366.1

173. L-cysteine uptake via ABC system (periplasm), EC 3.6.3.21
   ATP [cytosol] + H2O [cytosol] + L-Cysteine [periplasm] => ADP [cytosol] + L-Cysteine [cytosol] + H+ [cytosol] + Phosphate [cytosol]
   Genes: WP_047887506.1 and WP_047887507.1 and WP_047887508.1

174. L-cysteine export via facilitated transport
   L-Cysteine [cytosol] => L-Cysteine [periplasm]
   Genes: WP_047884515.1 or WP_047884757.1 or WP_084712519.1

175. D-arabinose transport via proton symport (periplasm)
   H+ [periplasm] + D Arabinose [periplasm] => H+ [cytosol] + D Arabinose [cytosol]
   Genes: WP_047883747.1 or WP_047887845.1

176. D-arabinose transport via proton antiport (periplasm)
   H+ [periplasm] + D Arabinose [cytosol] => H+ [cytosol] + D Arabinose [periplasm]
   Genes: WP_047885082.1 or WP_047885613.1

177. Formate transport via proton symport (uptake only, periplasm)
   Formate [periplasm] + H+ [periplasm] => Formate [cytosol] + H+ [cytosol]
   Genes: WP_047887433.1

178. Formate transport via diffusion (cytoplasm to periplasm)
   Formate [cytosol] => Formate [periplasm]
   Genes: WP_047887433.1

179. Oxalate:Formate antiporter (periplasm)
   Formate [cytosol] + Oxalate [periplasm] <=> Oxalate [cytosol] + Formate [periplasm]
   Genes: WP_047885673.1

180. Indole transport via proton symport, irreversible (periplasm)
   H+ [cytosol] + Indole [cytosol] => H+ [periplasm] + Indole [periplasm]
   Genes: WP_047886310.1 or (WP_047885774.1 and WP_047886310.1) or (WP_047883728.1 and WP_047885774.1 and WP_047886310.1)

181. Indole transport via proton symport, reversible (periplasm)
   H+ [periplasm] + Indole [periplasm] <=> H+ [cytosol] + Indole [cytosol]
   Genes: WP_047886208.1

182. L-lysine transport via ABC system (periplasm), EC 3.6.3.21
   ATP [cytosol] + H2O [cytosol] + L-Lysine [periplasm] => ADP [cytosol] + H+ [cytosol] + L-Lysine [cytosol] + Phosphate [cytosol]
   Genes: (WP_047886250.1 and WP_047887682.1 and WP_053061901.1 and WP_053061945.1) or (WP_047887385.1 and WP_047887386.1 and WP_047887387.1 and WP_047887388.1)

183. L-lysine transport out via proton antiport (cytoplasm to periplasm)
   L-Lysine [cytosol] + H+ [periplasm] => H+ [cytosol] + L-Lysine [periplasm]
   Genes: WP_047883339.1 or WP_047886829.1

184. Melibiose transport in via symport (periplasm)
   H+ [periplasm] + Melibiose [periplasm] => H+ [cytosol] + Melibiose [cytosol]
   Genes: WP_047886406.1

185. Melibiose transport in via antiport (periplasm)
   Melibiose [cytosol] + H+ [periplasm] => H+ [cytosol] + Melibiose [periplasm]
   Genes: WP_047885082.1

186. Spermidine transport via ABC system (periplasm), EC 3.6.3.31
   ATP [cytosol] + H2O [cytosol] + Spermidine [periplasm] => ADP [cytosol] + H+ [cytosol] + Phosphate [cytosol] + Spermidine [cytosol]
   Genes: WP_047885414.1 and WP_047885416.1 and WP_047885417.1 and WP_047885468.1

187. Spermidine transport out via proton antiport (periplasm)
   Spermidine [cytosol] + H+ [periplasm] => H+ [cytosol] + Spermidine [periplasm]
   Genes: WP_047887814.1 or (WP_047884775.1 and WP_047887815.1) or (WP_047887814.1 and WP_047887815.1)

188. L-threonine efflux transport via proton antiport (periplasm)
   L-Threonine [cytosol] + H+ [periplasm] => H+ [cytosol] + L-Threonine [periplasm]
   Genes: WP_047884686.1 or WP_047887066.1

189. L-threonine  via sodium symport (periplasm)
   Sodium [periplasm] + L-Threonine [periplasm] => Sodium [cytosol] + L-Threonine [cytosol]
   Genes: WP_047884453.1